MapMan bin: Protein biosynthesis > ribosome biogenesis > large ribosomal subunit (LSU) > LSU processome > 60S ribosomal subunit cytoplasmic maturation > ribosome assembly factor (eIF6)
Species: Arabidopsis thaliana
Database: MapMan bin assignment (PLAZA 5.0)
Identifier: 17.1.2.2.3.8
Parent bin: Protein biosynthesis > ribosome biogenesis > large ribosomal subunit (LSU) > LSU processome > 60S ribosomal subunit cytoplasmic maturation

Genes assigned to this bin (2):
- eIF6B (Translation initiation factor IF6)
- eIF6A (Translation initiation factor IF6)
